# Nol9
Organism: Mus musculus (translated from human by orthology)
Identifier: Q3TZX8
Protein name: Polynucleotide 5'-hydroxyl-kinase NOL9

Regulation collected from pathway and interaction resources:
1. E2f1 (Transcription factor E2F1) induces transcription of Nol9 [DoRothEA-A, PAZAR, RegNetwork, TRED, DoRothEA confidence A; PMID 21310950]